Lipoprotein biosynthesis (N-acyl transfer) in Microbacterium lacticum

Class: Protein modification. Proteins placed by automatic annotation (unreviewed entries).

Member: apolipoprotein N-acyltransferase (EC 2.3.1.269). Genes: lnt (FHX68_0719, A0A4Y3ULD0), lnt (FHX68_2032, A0A4Y3UNP7)
  N-terminal S-1,2-diacyl-sn-glyceryl-L-cysteinyl-[lipoprotein] + a glycerophospholipid = N-acyl-S-1,2-diacyl-sn-glyceryl-L-cysteinyl-[lipoprotein] + a 2-acyl-sn-glycero-3-phospholipid + H(+) [RHEA:48228]
